Pathway: Fatty acid degradation - Chromohalobacter israelensis
KEGG pathway csa00071
Organism: Chromohalobacter israelensis (Prokaryotes > Bacteria > other Gammaproteobacteria > Chromohalobacter)
Derived from the reference map by orthology, which does not show that the pathway is active here.
Class: Metabolism > Lipid metabolism

beta-Oxidation (module M00087, complete in this genome):
(1) Palmitoyl-CoA => trans-Hexadec-2-enoyl-CoA. Palmitoyl-CoA + FAD <=> trans-Hexadec-2-enoyl-CoA + FADH2 (R01279, EC 1.3.99.-). Catalysed by acyl-CoA dehydrogenase: Csal_1510.
(2) trans-Hexadec-2-enoyl-CoA <=> (S)-3-Hydroxyhexadecanoyl-CoA. (S)-3-Hydroxyhexadecanoyl-CoA <=> trans-Hexadec-2-enoyl-CoA + H2O (R04738, EC 4.2.1.17). Catalysed by 3-hydroxyacyl-CoA dehydrogenase / enoyl-CoA hydratase / 3-hydroxybutyryl-CoA epimerase / enoyl-CoA isomerase: Csal_2393.
(3) (S)-3-Hydroxyhexadecanoyl-CoA <=> 3-Oxopalmitoyl-CoA. (S)-3-Hydroxyhexadecanoyl-CoA + NAD+ <=> 3-Oxopalmitoyl-CoA + NADH + H+ (R04737, EC 1.1.1.35). Catalysed by 3-hydroxyacyl-CoA dehydrogenase / enoyl-CoA hydratase / 3-hydroxybutyryl-CoA epimerase / enoyl-CoA isomerase: Csal_2393.
(4) 3-Oxopalmitoyl-CoA <=> Tetradecanoyl-CoA + Acetyl-CoA. Tetradecanoyl-CoA + Acetyl-CoA <=> CoA + 3-Oxopalmitoyl-CoA (R03991, EC 2.3.1.16). Catalysed by acetyl-CoA acyltransferase: Csal_2392.
(5) Tetradecanoyl-CoA => trans-Tetradec-2-enoyl-CoA. Tetradecanoyl-CoA + FAD <=> trans-Tetradec-2-enoyl-CoA + FADH2 (R03990, EC 1.3.99.-). Catalysed by acyl-CoA dehydrogenase: Csal_1510.
(6) trans-Tetradec-2-enoyl-CoA <=> (S)-3-Hydroxytetradecanoyl-CoA. (S)-3-Hydroxytetradecanoyl-CoA <=> trans-Tetradec-2-enoyl-CoA + H2O (R04740, EC 4.2.1.17). Catalysed by 3-hydroxyacyl-CoA dehydrogenase / enoyl-CoA hydratase / 3-hydroxybutyryl-CoA epimerase / enoyl-CoA isomerase: Csal_2393.
(7) (S)-3-Hydroxytetradecanoyl-CoA <=> 3-Oxotetradecanoyl-CoA. (S)-3-Hydroxytetradecanoyl-CoA + NAD+ <=> 3-Oxotetradecanoyl-CoA + NADH (R04739, EC 1.1.1.35). Catalysed by 3-hydroxyacyl-CoA dehydrogenase / enoyl-CoA hydratase / 3-hydroxybutyryl-CoA epimerase / enoyl-CoA isomerase: Csal_2393.
(8) 3-Oxotetradecanoyl-CoA <=> Lauroyl-CoA + Acetyl-CoA. Lauroyl-CoA + Acetyl-CoA <=> CoA + 3-Oxotetradecanoyl-CoA (R03858, EC 2.3.1.16). Catalysed by acetyl-CoA acyltransferase: Csal_2392.
(9) Lauroyl-CoA => 2-trans-Dodecenoyl-CoA. Lauroyl-CoA + FAD <=> 2-trans-Dodecenoyl-CoA + FADH2 (R03857, EC 1.3.99.-). Catalysed by acyl-CoA dehydrogenase: Csal_1510.
(10) 2-trans-Dodecenoyl-CoA <=> (S)-3-Hydroxydodecanoyl-CoA. (S)-3-Hydroxydodecanoyl-CoA <=> 2-trans-Dodecenoyl-CoA + H2O (R04170, EC 4.2.1.17). Catalysed by 3-hydroxyacyl-CoA dehydrogenase / enoyl-CoA hydratase / 3-hydroxybutyryl-CoA epimerase / enoyl-CoA isomerase: Csal_2393.
(11) (S)-3-Hydroxydodecanoyl-CoA <=> 3-Oxododecanoyl-CoA. (S)-3-Hydroxydodecanoyl-CoA + NAD+ <=> 3-Oxododecanoyl-CoA + NADH + H+ (R04741, EC 1.1.1.35). Catalysed by 3-hydroxyacyl-CoA dehydrogenase / enoyl-CoA hydratase / 3-hydroxybutyryl-CoA epimerase / enoyl-CoA isomerase: Csal_2393.
(12) 3-Oxododecanoyl-CoA <=> Decanoyl-CoA + Acetyl-CoA. Decanoyl-CoA + Acetyl-CoA <=> CoA + 3-Oxododecanoyl-CoA (R04742, EC 2.3.1.16). Catalysed by acetyl-CoA acyltransferase: Csal_2392.
(13) Decanoyl-CoA => trans-Dec-2-enoyl-CoA. Decanoyl-CoA + FAD <=> trans-Dec-2-enoyl-CoA + FADH2 (R04754, EC 1.3.99.-). Catalysed by acyl-CoA dehydrogenase: Csal_1510.
(14) trans-Dec-2-enoyl-CoA <=> (S)-Hydroxydecanoyl-CoA. (S)-Hydroxydecanoyl-CoA <=> trans-Dec-2-enoyl-CoA + H2O (R04744, EC 4.2.1.17). Catalysed by 3-hydroxyacyl-CoA dehydrogenase / enoyl-CoA hydratase / 3-hydroxybutyryl-CoA epimerase / enoyl-CoA isomerase: Csal_2393.
(15) (S)-Hydroxydecanoyl-CoA <=> 3-Oxodecanoyl-CoA. Reaction R04743. No gene is listed for this step.
(16) 3-Oxodecanoyl-CoA <=> Octanoyl-CoA + Acetyl-CoA. Octanoyl-CoA + Acetyl-CoA <=> CoA + 3-Oxodecanoyl-CoA (R03778, EC 2.3.1.16). Catalysed by acetyl-CoA acyltransferase: Csal_2392.
(17) Octanoyl-CoA => trans-Oct-2-enoyl-CoA. Octanoyl-CoA + FAD <=> trans-Oct-2-enoyl-CoA + FADH2 (R03777, EC 1.3.99.-). Catalysed by acyl-CoA dehydrogenase: Csal_1510.
(18) trans-Oct-2-enoyl-CoA <=> (S)-3-Hydroxyoctanoyl-CoA. (S)-3-Hydroxyoctanoyl-CoA <=> trans-Oct-2-enoyl-CoA + H2O (R04746, EC 4.2.1.17). Catalysed by 3-hydroxyacyl-CoA dehydrogenase / enoyl-CoA hydratase / 3-hydroxybutyryl-CoA epimerase / enoyl-CoA isomerase: Csal_2393.
(19) (S)-3-Hydroxyoctanoyl-CoA <=> 3-Oxooctanoyl-CoA. (S)-3-Hydroxyoctanoyl-CoA + NAD+ <=> 3-Oxooctanoyl-CoA + NADH + H+ (R04745, EC 1.1.1.35). Catalysed by 3-hydroxyacyl-CoA dehydrogenase / enoyl-CoA hydratase / 3-hydroxybutyryl-CoA epimerase / enoyl-CoA isomerase: Csal_2393.
(20) 3-Oxooctanoyl-CoA <=> Hexanoyl-CoA + Acetyl-CoA. Hexanoyl-CoA + Acetyl-CoA <=> CoA + 3-Oxooctanoyl-CoA (R04747, EC 2.3.1.16). Catalysed by acetyl-CoA acyltransferase: Csal_2392.
(21) Hexanoyl-CoA => trans-Hex-2-enoyl-CoA. Hexanoyl-CoA + FAD <=> trans-Hex-2-enoyl-CoA + FADH2 (R04751, EC 1.3.99.-). Catalysed by acyl-CoA dehydrogenase: Csal_1510.
(22) trans-Hex-2-enoyl-CoA <=> (S)-Hydroxyhexanoyl-CoA. (S)-Hydroxyhexanoyl-CoA <=> trans-Hex-2-enoyl-CoA + H2O (R04749, EC 4.2.1.17). Catalysed by 3-hydroxyacyl-CoA dehydrogenase / enoyl-CoA hydratase / 3-hydroxybutyryl-CoA epimerase / enoyl-CoA isomerase: Csal_2393.
(23) (S)-Hydroxyhexanoyl-CoA <=> 3-Oxohexanoyl-CoA. (S)-Hydroxyhexanoyl-CoA + NAD+ <=> 3-Oxohexanoyl-CoA + NADH + H+ (R04748, EC 1.1.1.35). Catalysed by 3-hydroxyacyl-CoA dehydrogenase / enoyl-CoA hydratase / 3-hydroxybutyryl-CoA epimerase / enoyl-CoA isomerase: Csal_2393.
(24) 3-Oxohexanoyl-CoA <=> Butanoyl-CoA + Acetyl-CoA. Acetyl-CoA + Butanoyl-CoA <=> CoA + 3-Oxohexanoyl-CoA (R01177, EC 2.3.1.16, 2.3.1.9). Catalysed by acetyl-CoA C-acetyltransferase: Csal_3068; acetyl-CoA acyltransferase: Csal_2392.
(25) Butanoyl-CoA => Crotonoyl-CoA. Butanoyl-CoA + FAD <=> FADH2 + Crotonoyl-CoA (R01175, EC 1.3.99.-). Catalysed by acyl-CoA dehydrogenase: Csal_1510.
(26) Crotonoyl-CoA <=> (S)-3-Hydroxybutanoyl-CoA. (S)-3-Hydroxybutanoyl-CoA <=> Crotonoyl-CoA + H2O (R03026, EC 4.2.1.17). Catalysed by 3-hydroxyacyl-CoA dehydrogenase / enoyl-CoA hydratase / 3-hydroxybutyryl-CoA epimerase / enoyl-CoA isomerase: Csal_2393.
(27) (S)-3-Hydroxybutanoyl-CoA <=> Acetoacetyl-CoA. (S)-3-Hydroxybutanoyl-CoA + NAD+ <=> Acetoacetyl-CoA + NADH + H+ (R01975, EC 1.1.1.35). Catalysed by 3-hydroxyacyl-CoA dehydrogenase / enoyl-CoA hydratase / 3-hydroxybutyryl-CoA epimerase / enoyl-CoA isomerase: Csal_2393.
(28) Acetoacetyl-CoA <=> Acetyl-CoA. 2 Acetyl-CoA <=> CoA + Acetoacetyl-CoA (R00238, EC 2.3.1.16, 2.3.1.9). Catalysed by acetyl-CoA C-acetyltransferase: Csal_3068; acetyl-CoA acyltransferase: Csal_2392.

Further reactions:
  Hexadecanoic acid <=> Palmitoyl-CoA. ATP + Hexadecanoic acid + CoA <=> AMP + Palmitoyl-CoA + Diphosphate (R01280, EC 6.2.1.3). Catalysed by long-chain-fatty-acid---CoA ligase: Csal_1468.
  (S)-3-Hydroxybutanoyl-CoA <=> (R)-3-Hydroxybutanoyl-CoA (R03276, EC 5.1.2.3). Catalysed by 3-hydroxyacyl-CoA dehydrogenase / enoyl-CoA hydratase / 3-hydroxybutyryl-CoA epimerase / enoyl-CoA isomerase: Csal_2393.
  cis,cis-3,6-Dodecadienoyl-CoA <=> trans,cis-Lauro-2,6-dienoyl-CoA (R04756, EC 5.3.3.8). Catalysed by 3-hydroxyacyl-CoA dehydrogenase / enoyl-CoA hydratase / 3-hydroxybutyryl-CoA epimerase / enoyl-CoA isomerase: Csal_2393.
  Primary alcohol <=> Aldehyde. Primary alcohol + NAD+ <=> Aldehyde + NADH + H+ (R00623, EC 1.1.1.1). Catalysed by S-(hydroxymethyl)glutathione dehydrogenase / alcohol dehydrogenase: Csal_0985; alcohol dehydrogenase, propanol-preferring: Csal_1426, Csal_2912.
  Aldehyde <=> Fatty acid. Aldehyde + NAD+ + H2O <=> Fatty acid + NADH + H+ (R00631, EC 1.2.1.3). Catalysed by aldehyde dehydrogenase (NAD+): Csal_1706.
  Oxidized rubredoxin => Reduced rubredoxin. 2 Reduced rubredoxin + NAD+ + H+ <=> 2 Oxidized rubredoxin + NADH (R02000, EC 1.18.1.1, 1.18.1.3). Catalysed by 3-phenylpropionate/trans-cinnamate dioxygenase ferredoxin reductase component: Csal_0136; rubredoxin---NAD+ reductase: Csal_3250.

Modules complete in this genome:
  beta-Oxidation, acyl-CoA synthesis (M00086)
  beta-Oxidation (M00087)
